A KEGG organism pathway
Organism: Uloborus diversus (Eukaryotes > Animals > other Arthropods > Chelicerates)
Genes are placed on KEGG's reference pathway by orthology. The organism may not use every step.
Only part of this genome's gene assignments is listed here.

## Genes
* 129232805: elongation factor 1-alpha [K03231]
* Nmd3 (129227407): 60S ribosomal export protein NMD3 [K07562]
* Ran (129221542): GTP-binding nuclear protein Ran [K07936]
* Mgtor (129227242): nucleoprotein TPR [K09291]
* 129217061: SUMO-conjugating enzyme UBC9-B [K10577]
* 129233664: SUMO-conjugating enzyme UBC9-B [K10577]
* 129233125: small ubiquitin-related modifier [K12160]
* Hel25E (129221861): spliceosome RNA helicase DDX39B-like [K12812; EC 5.6.2.7]
* tsu (129229456): RNA-binding protein 8A [K12876]
* mago (129224010): protein mago nashi [K12877]
* Hpr1 (129222027): THO complex subunit 1 [K12878]
* tho2 (129229625): THO complex subunit 2 [K12879]
* tex (129216246): THO complex subunit 3 [K12880]
* 129217062: THO complex subunit 4-like [K12881]
* Cbp80 (129221932): nuclear cap-binding protein subunit 1 [K12882]
* 129217576: nuclear cap-binding protein subunit 2 [K12883]
* 129228079: eukaryotic initiation factor 4A-III [K13025; EC 5.6.2.7]
* Pnn (129223747): pinin [K13114]
* 129216438: snurportin-1 [K13151]
* thoc5 (129228043): THO complex subunit 5 [K13174]
* thoc6 (129235329): THO complex subunit 6 [K13175]
* 129221193: THO complex subunit 7 [K13176]
* 129216985: protein SEC13 homolog [K14004]
* 129231224: protein SEC13 homolog isoform X1 [K14004]
* 129222484: nuclear RNA export factor [K14284]
* 129220307: exportin-T [K14288]
* Ranbp21 (129223097): exportin-5 [K14289]
* emb (129225287): exportin-1 [K14290]
* 129226564: phosphorylated adapter RNA export protein [K14291]
* Fs(2)Ket (129217299): importin subunit beta-1 [K14293]
* Pym (129222181): partner of Y14 and mago [K14294]
* Nup50 (129222063): nuclear pore complex protein Nup50 [K14295]
* 129225310: nuclear pore complex protein Nup98-Nup96 [K14297]
* Rae1 (129227357): mRNA export factor [K14298]
* Nup44A (129235149): nucleoporin SEH1 [K14299]
* Nup133 (129229627): nuclear pore complex protein Nup133 [K14300]
* Nup107 (129230722): nuclear pore complex protein Nup107 [K14301]
* Nup160 (129224270): nuclear pore complex protein Nup160 [K14303]
* Nup75 (129226049): nuclear pore complex protein Nup85 [K14304]
* Nup43 (129225199): nuclear pore complex protein Nup43 [K14305]
* Nup62 (129216924): nuclear pore complex protein Nup62 [K14306]
* 129220195: nucleoporin p58/p45 [K14307]
* Nup54 (129229267): nuclear pore complex protein Nup54 [K14308]
* 129216195: nuclear pore complex protein Nup93 [K14309]
* Nup205 (129226467): nuclear pore complex protein Nup205 [K14310]
* Nup154 (129229410): nuclear pore complex protein Nup155 [K14312]
* 129216429: nuclear pore complex protein Nup210 [K14314]
* mbo (129227623): nuclear pore complex protein Nup88 [K14318]
* 129229644: Ran GTPase-activating protein 1 [K14319]
* 129228606: protein CASC3 [K14323]
* Upf1 (129224105): regulator of nonsense transcripts 1-like [K14326; EC 5.6.2.5, 5.6.2.3]
* Upf2 (129228183): regulator of nonsense transcripts 2 [K14327]
* Kap-alpha1 (129216870): importin subunit alpha-6/7 [K15042]
* Tnpo-SR (129224850): transportin-3 [K15436]
* Cse1 (129216093): exportin-2 (importin alpha re-exporter) [K18423]
* Ranbp16 (129218311): exportin-7 [K18460]
* 129217050: DEAD-box helicase Dbp80-like [K18655; EC 5.6.2.7]
* 129230231: DEAD-box helicase Dbp80-like [K18655; EC 5.6.2.7]
* 129230232: DEAD-box helicase Dbp80-like [K18655; EC 5.6.2.7]
* 129230640: ATP-dependent RNA helicase DDX19A-like [K18655; EC 5.6.2.7]
* Gle1 (129220964): nucleoporin GLE1 [K18723]
* Tnpo (129227945): transportin-1 [K18752]
* 129220615: importin-4-like [K20221]
* Karybeta3 (129219334): importin-5 [K20222]
* msk (129222839): importin-7 [K20223]
* Ipo9 (129234447): importin-9 [K20224]
* Kr-h2 (129225873): transmembrane protein 33 [K20724]
* Kap-alpha3 (129219253): importin subunit alpha-4/3 [K23583]
* 129219984: importin-11-like [K25201]
* 129221242: exportin-4 [K25203]
* ebo (129222125): exportin-6 [K25204]

Name of this pathway: Nucleocytoplasmic transport - Uloborus diversus
KEGG pathway udv03013
Class: Genetic Information Processing > Translation
